One subsystem of Gut microbiome atlas model msp_0417, a genome-scale metabolic model of unclassified Alistipes (metagenomic species pangenome msp_0417): 9 reactions.
The model file names no subsystems; reactions are grouped by the subsystem or pathway that their identifiers have in BiGG, VMH, KEGG or MetaCyc, so a group may be only a fragment of its pathway.

1. Palmitoyl-CoA:oxygen 2-oxidoreductase, EC 1.3.3.6, 1.3.99.3, 1.3.99.13, 1.3.99.-
   FADH2 + (2E)-Hexadecenoyl-CoA → FAD + Palmitoyl-CoA  (cytosol)

2. (S)-3-Hydroxybutanoyl-CoA hydro-lyase, EC 4.2.1.17
   (S)-3-Hydroxybutyryl-CoA ⇌ H2O + Crotonyl-CoA  (cytosol)

3. Butanoyl-CoA:oxygen 2-oxidoreductase, EC 1.3.3.6, 1.3.99.2, 1.3.99.3, 1.3.99.-
   Crotonyl-CoA + FADH2 → FAD + Butyryl-CoA  (cytosol)

4. Octanoyl-CoA:oxygen 2-oxidoreductase, EC 1.3.3.6, 1.3.99.3, 1.3.99.13, 1.3.99.-
   FADH2 + (2E)-Octenoyl-CoA → FAD + Octanoyl-CoA  (cytosol)

5. Lauroyl-CoA:(acceptor) 2,3-oxidoreductase, EC 1.3.3.6, 1.3.99.3, 1.3.99.13, 1.3.99.-
   FADH2 + (2E)-Dodecenoyl-CoA → FAD + Lauroyl-CoA  (cytosol)

6. Tetradecanoyl-CoA:(acceptor) 2,3-oxidoreductase, EC 1.3.3.6, 1.3.99.3, 1.3.99.13, 1.3.99.-
   FADH2 + (2E)-Tetradecenoyl-CoA → FAD + Myristoyl-CoA  (cytosol)

7. Hexanoyl-CoA:(acceptor) 2,3-oxidoreductase, EC 1.3.3.6, 1.3.99.2, 1.3.99.3, 1.3.99.13, 1.3.99.-
   FADH2 + (2E)-Hexenoyl-CoA → FAD + Hexanoyl-CoA  (cytosol)

8. Decanoyl-CoA:(acceptor) 2,3-oxidoreductase, EC 1.3.3.6, 1.3.99.3, 1.3.99.13, 1.3.99.-
   FADH2 + (2E)-Decenoyl-CoA → FAD + Decanoyl-CoA  (cytosol)

9. Rubredoxin:NAD+ oxidoreductase, EC 1.18.1.1, 1.18.1.4
   NAD + Reduced rubredoxin ⇌ NADH + H+ + Oxidized rubredoxin  (cytosol)

Subsystem: Fatty Acid Degradation